Klebsiella aerogenes FDAARGOS_152

Carbohydrate-active enzymes of this genome, by CAZy family (locus or protein name [GenBank protein]).
Taxonomy ID: 548
Lineage: cellular organisms; Bacteria; Pseudomonadati; Pseudomonadota; Gammaproteobacteria; Enterobacterales; Enterobacteriaceae; Klebsiella
Glycoside Hydrolases (GH) in 71 proteins; GlycosylTransferases (GT) in 41 proteins; Polysaccharide Lyases (PL) in 1 proteins; Carbohydrate Esterases (CE) in 6 proteins; Carbohydrate-Binding Modules (CBM) in 13 proteins

GH1
  AL511_06580 [AMH08824.1]
  AL511_24505 [AMH12101.1]
  AL511_08165 [AMH09113.1]
  AL511_09360 [AMH09334.1]
  AL511_00575 [AMH07717.1]
  AL511_21025 [AMH11468.1]
  AL511_05375 [AMH08601.1]
GH2
  AL511_00145 (LacZ) [AMH07636.1]
  AL511_10325 (EbgA) [AMH09516.1]
GH3
  AL511_02925 [AMH08159.1]
  AL511_22855 [AMH11808.1]
  AL511_05335 [AMH12214.2]
GH4
  AL511_03075 [AMH08185.1]
  AL511_15885 [AMH12283.1]
  AL511_13280 [AMH10066.1]
  AL511_15230 [AMH10406.1]
  AL511_12915 [AMH09999.1]
GH8
  AL511_12300 [AMH09880.1]
GH13
  AL511_04210 [AMH08394.1]
  AL511_12530 (MalS) [AMH09924.1]
  AL511_15895 [AMH10527.1]
  AL511_00475 [AMH07698.1]
GH18
  AL511_03240 [AMH08217.1]
GH18+CBM5
  AL511_19940 [AMH11280.1]
  AL511_17150 [AMH10761.1]
GH19+CBM73
  AL511_18080 [AMH10936.1]
GH20
  AL511_15915 [AMH10531.1]
GH23
  AL511_03590 (EmtA) [AMH08279.1]
  AL511_15005 [AMH10362.2]
  AL511_06900 [AMH08884.1]
  AL511_09740 (MltC) [AMH09407.1]
  AL511_17015 [AMH10734.1]
  AL511_06855 [AMH12224.1]
GH23+CBM50+CBM50
  AL511_18215 (MltD) [AMH10957.1]
GH24
  AL511_02315 [AMH08049.1]
  AL511_12240 [AMH09870.1]
GH28
  AL511_06595 [AMH08827.1]
GH31
  AL511_21050 [AMH11473.1]
  AL511_12965 [AMH10009.1]
GH32
  AL511_21990 [AMH11649.1]
  AL511_08770 [AMH12236.2]
GH33
  AL511_00240 [AMH07654.1]
GH36
  AL511_10590 [AMH09567.1]
GH37
  AL511_12230 (TreF) [AMH09868.1]
  AL511_03580 (TreA) [AMH08277.1]
GH39
  AL511_05010 [AMH12209.1]
GH43
  AL511_17725 [AMH10868.1]
GH43+CBM91
  AL511_02545 [AMH08091.1]
GH63
  AL511_10350 [AMH09521.1]
GH73
  AL511_22135 (FlgJ) [AMH11678.1]
GH77
  AL511_11745 (MalQ) [AMH09779.1]
GH88
  AL511_09835 [AMH09422.1]
GH102
  AL511_08615 (MltA) [AMH09197.1]
GH103
  AL511_08085 [AMH09097.2]
GH104
  AL511_06985 [AMH08899.1]
  AL511_07415 [AMH08974.1]
GH105
  AL511_06605 [AMH08829.1]
  AL511_04055 [AMH08368.1]
GH108
  AL511_17140 [AMH10759.1]
  AL511_21895 [AMH11630.1]
GH154
  AL511_09845 [AMH09424.1]
GH186
  AL511_22655 (MdoG) [AMH11768.1]
  AL511_01815 (MdoD) [AMH07953.1]
GHnc
  AL511_16245 [AMH10593.1]
  AL511_04620 [AMH08464.2]
  AL511_12525 [AMH09923.2]
  AL511_22810 [AMH11799.1]
GT1
  AL511_09805 [AMH09416.1]
GT2
  AL511_12740 [AMH09965.1]
  AL511_12665 [AMH09950.1]
  AL511_18375 [AMH10987.1]
  AL511_22660 [AMH11769.1]
  AL511_12090 [AMH09843.1]
  AL511_12720 [AMH09961.1]
  AL511_15275 [AMH10415.1]
  AL511_12310 (BcsA) [AMH09882.1]
  AL511_12015 [AMH09829.1]
GT4
  AL511_18365 [AMH10985.1]
  AL511_21765 [AMH11609.1]
  AL511_12710 [AMH09959.1]
  AL511_18370 [AMH10986.1]
  AL511_05035 [AMH08538.1]
  AL511_04955 [AMH08523.1]
  AL511_04960 [AMH08524.1]
  AL511_05015 [AMH08534.1]
  AL511_05040 [AMH08539.1]
  AL511_12705 [AMH09958.2]
GT4+GT4
  AL511_04965 [AMH08525.1]
GT5
  AL511_11785 (GlgA) [AMH09787.1]
GT9
  AL511_12690 [AMH09955.1]
  AL511_12695 [AMH09956.1]
  AL511_12700 [AMH09957.1]
GT19
  AL511_18060 (LpxB) [AMH10932.1]
GT20
  AL511_04070 [AMH08371.1]
GT26
  AL511_13795 [AMH10158.1]
GT28
  AL511_17625 (MurG) [AMH10849.1]
GT30
  AL511_12735 [AMH09964.1]
GT35
  AL511_11780 [AMH09786.1]
  AL511_11750 [AMH09780.1]
GT51
  AL511_10910 (MtgA) [AMH09626.1]
  AL511_17900 (MrcB) [AMH10901.1]
  AL511_11610 (MrcA) [AMH09754.1]
  AL511_06720 [AMH08851.1]
GT56
  AL511_13785 [AMH10156.1]
GT83
  AL511_12075 (ArnT) [AMH09841.1]
GT119
  AL511_17620 [AMH10848.1]
  AL511_20150 [AMH11319.1]
GT120
  AL511_13790 [AMH10157.1]
PL22
  AL511_23445 [AMH11908.1]
CE4
  AL511_00820 [AMH07761.1]
CE4+GH153
  AL511_15280 (PgaB) [AMH10416.1]
CE8
  AL511_20765 [AMH11417.1]
CE9
  AL511_20310 (NagA) [AMH11341.1]
  AL511_10575 [AMH09564.1]
CE11
  AL511_17655 (LpxC) [AMH10855.1]
CBM34+GH13
  AL511_05335 [AMH11067.2]
CBM48+GH13
  AL511_11795 [AMH09789.1]
  AL511_11800 [AMH09790.1]
CBM50
  AL511_03965 [AMH08351.1]
  AL511_08390 (NlpD) [AMH09156.1]
  AL511_09270 [AMH09316.1]
  AL511_09865 [AMH09428.1]
CBMnc
  AL511_23765 [AMH11967.1]